One subsystem of EMBL GEMs Weissella kandleri DSM 20593, a genome-scale metabolic model of Weissella kandleri DSM 20593: 37 reactions and 15 genes.
The model file names no subsystems; reactions are grouped by the subsystem or pathway that their identifiers have in BiGG, VMH, KEGG or MetaCyc, so a group may be only a fragment of its pathway.

- Acetaldehyde [extracellular space] <-> Acetaldehyde [cytosol]. Acetaldehyde reversible transport, spontaneous (no gene).
- D Arabinose [extracellular space] <-> D Arabinose [cytosol]. D arabinose reversible transport, no gene assigned.
- L-Arginine [extracellular space] + H+ [extracellular space] -> L-Arginine [cytosol] + H+ [cytosol]. L arganine reversible transport via proton symport, encoded by WP_057754109.1.
- Butyrate (n-C4:0) [extracellular space] + H+ [extracellular space] <-> Butyrate (n-C4:0) [cytosol] + H+ [cytosol]. Butyrate transport via proton symport, reversible, no gene assigned.
- Benzoate [extracellular space] <-> Benzoate [cytosol]. Benzoate transport (diffusion), spontaneous (no gene).
- CO2 [extracellular space] <-> CO2 [cytosol]. CO2 transporter via diffusion, spontaneous (no gene).
- Cytidine [extracellular space] + Sodium [extracellular space] -> Cytidine [cytosol] + Sodium [cytosol]. Cytidine transport in via sodium symport, encoded by WP_057756366.1.
- ATP [cytosol] + H2O [cytosol] + Meso-2,6-Diaminoheptanedioate [extracellular space] -> Meso-2,6-Diaminoheptanedioate [cytosol] + ADP [cytosol] + H+ [cytosol] + Phosphate [cytosol]. M-diaminopimelic acid ABC transport, no gene assigned.
- Deoxycytidine [extracellular space] + H+ [extracellular space] -> Deoxycytidine [cytosol] + H+ [cytosol]. Deoxycytidine transport in via proton symport, no gene assigned.
- Deoxyguanosine [extracellular space] + H+ [extracellular space] -> Deoxyguanosine [cytosol] + H+ [cytosol]. Deoxyguanosine transport in via proton symport, no gene assigned.
- ATP [cytosol] + H2O [cytosol] + Deoxyribose [extracellular space] -> ADP [cytosol] + H+ [cytosol] + Phosphate [cytosol] + Deoxyribose [cytosol]. Deoxyribose transport via ABC system, no gene assigned.
- D-Glyceraldehyde [extracellular space] <-> D-Glyceraldehyde [cytosol]. Glyceraldehyde facilitated diffusion, encoded by WP_057754884.1.
- Glycerol [cytosol] <-> Glycerol [extracellular space]. Glycerol transport via channel, encoded by WP_057754884.1.
- Glycine [extracellular space] + H+ [extracellular space] <-> Glycine [cytosol] + H+ [cytosol]. Glycine reversible transport via proton symport, encoded by WP_057755532.1.
- Guanine [extracellular space] + H+ [extracellular space] -> Guanine [cytosol] + H+ [cytosol]. Guanine reversible transport via proton symport, encoded by WP_057756146.1.
- H2O [extracellular space] <-> H2O [cytosol]. H2O transport via diffusion, encoded by WP_057756315.1 (can also be spontaneous).
- Hydrogen sulfide [extracellular space] <-> Hydrogen sulfide [cytosol]. H2St, spontaneous (no gene).
- H+ [extracellular space] + Hypoxanthine [extracellular space] -> H+ [cytosol] + Hypoxanthine [cytosol]. Hypoxanthine reversible transport via proton symport, encoded by WP_057756146.1.
- H+ [extracellular space] + Potassium [extracellular space] -> H+ [cytosol] + Potassium [cytosol]. Potassium reversible transport  via proton symport, encoded by WP_057756485.1.
- H+ [extracellular space] + Lactose [extracellular space] <-> H+ [cytosol] + Lactose [cytosol]. Lactose transport via proton symport, encoded by WP_057753589.1.
- H+ [extracellular space] + L-Lactate [extracellular space] <-> H+ [cytosol] + L-Lactate [cytosol]. L lactate reversible transport via proton symport, no gene assigned.
- H+ [extracellular space] + L-Lysine [extracellular space] -> H+ [cytosol] + L-Lysine [cytosol]. L lysine reversible transport via proton symport, encoded by WP_057753510.1.
- H+ [extracellular space] + Melibiose [extracellular space] -> H+ [cytosol] + Melibiose [cytosol]. Melibiose transport in via symport, encoded by WP_057755241.1.
- Nicotinate [extracellular space] -> Nicotinate [cytosol]. Nicotinic acid transport, no gene assigned.
- Sodium [cytosol] + H+ [extracellular space] -> H+ [cytosol] + Sodium [extracellular space]. Sodium proton antiporter  HNA is 11, encoded by WP_057755172.1 or WP_057755976.1.
- 2 Sodium [cytosol] + 3 H+ [extracellular space] -> 3 H+ [cytosol] + 2 Sodium [extracellular space]. Sodium proton antiporter (H:NA is 1.5), encoded by WP_083485566.1.
- Ammonium [extracellular space] <-> Ammonium [cytosol]. Ammonia reversible transport, spontaneous (no gene).
- O2 [extracellular space] <-> O2 [cytosol]. O2 transport  diffusion, spontaneous (no gene).
- H+ [extracellular space] + (R)-Pantothenate [extracellular space] <-> H+ [cytosol] + (R)-Pantothenate [cytosol]. Pantothenate reversible transport via proton symport, no gene assigned.
- Ornithine [cytosol] + Putrescine [extracellular space] <-> Putrescine [cytosol] + Ornithine [extracellular space]. Putrescine/ornithine antiporter, encoded by WP_057754058.1.
- Pyridoxine [extracellular space] <-> Pyridoxine [cytosol]. Pyridoxine transport via diffusion, no gene assigned.
- Spermidine [cytosol] + H+ [extracellular space] -> H+ [cytosol] + Spermidine [extracellular space]. Spermidine transport out via proton antiport, no gene assigned.
- H+ [extracellular space] + Succinate [extracellular space] <-> H+ [cytosol] + Succinate [cytosol]. Succinate transport via proton symport, no gene assigned.
- Sodium [extracellular space] + Thymidine [extracellular space] -> Sodium [cytosol] + Thymidine [cytosol]. Thymidine transport in via sodium symport, encoded by WP_057756366.1.
- Urea [extracellular space] <-> Urea [cytosol]. Urea transport via facilitate diffusion, encoded by WP_057754884.1.
- Sodium [extracellular space] + Uridine [extracellular space] -> Sodium [cytosol] + Uridine [cytosol]. Uridine transport in via sodium symport, encoded by WP_057756366.1.
- Xanthine [extracellular space] <-> Xanthine [cytosol]. Xanthine reversible transport, encoded by WP_057754849.1.

Genes: WP_057754109.1, WP_057756366.1, WP_057754884.1, WP_057755532.1, WP_057756146.1, WP_057756315.1, WP_057756485.1, WP_057753589.1, WP_057753510.1, WP_057755241.1, WP_057755172.1, WP_057755976.1, WP_083485566.1, WP_057754058.1, WP_057754849.1

Subsystem: Transport, extracellular